Redox Metabolism in Curtobacterium ammoniigenes NBRC 101786
Subsystem of EMBL GEMs Curtobacterium ammoniigenes NBRC 101786, a genome-scale metabolic model of Curtobacterium ammoniigenes NBRC 101786. It holds 3 reactions and 4 genes.
The model file names no subsystems; reactions are grouped by the subsystem or pathway that their identifiers have in BiGG, VMH, KEGG or MetaCyc, so a group may be only a fragment of its pathway.

1. Aldehyde dehydrogenase  formaldehyde  NAD, EC 1.2.1.46
   Formaldehyde + H2O + NAD+ -> Formate + 2 H+ + NADH  (cytosol)
   Genes: WP_066515318.1 or WP_066517039.1 or WP_066517478.1

2. BMNMSHS
   Mycothiol (reduced) + Bimane -> 2 H+ + Bimane conjugated mycothiol (mtb)  (cytosol)

3. Cys-1D-myo-inositol 2-deoxy-D-glucopyranoside synthase
   ATP + L-Cysteine + 1D-myo-inositol 2-deoxy-D-glucopyranoside -> AMP + 2 H+ + Diphosphate + Cys-1D-myo-inositol 2-deoxy-D-glucopyranoside  (cytosol)
   Genes: WP_066519040.1